Organism: Spirodela polyrhiza
Source: MapMan bin assignment (MapMan store resource 545)

Genes assigned to this bin (2):
- spipo0g0015400
- spipo5g0074400

MapMan bin: Protein biosynthesis > ribosome biogenesis > large ribosomal subunit (LSU) > LSU proteome > component eL13
Identifier: 17.1.2.1.11
Parent bin: Protein biosynthesis > ribosome biogenesis > large ribosomal subunit (LSU) > LSU proteome
